AGORA2 Clostridium beijerinckii G117: N-glycan degradation
Organism: Clostridium beijerinckii G117
7 reactions and 22 genes.

reaction | equation | compartment | EC | gene rule | PMID
AAGAAH: 1-beta-Aspartyl-N-acetyl-D-glucosaminylamine L-asparaginohydrolase | N4-(Acetyl-Beta-D-Glucosaminyl)Asparagine + H2O ⇌ N-acetyl-D-glucosamine + L-asparagine | cytosol | - | WP_017210682.1 | -
AFFH: alpha-L-fucoside fucohydrolase | alpha-L-Fucoside + H2O ⇌ L-fucose + alcohol | cytosol | - | A599_RS0103250 or WP_017209300.1 or WP_017209453.1 or WP_017212298.1 | -
ANANBGANANT: CMP-N-acetylneuraminate:alpha-N-acetylneuraminyl-2,3-beta-D-galactoside alpha-2,8-N-acetylneuraminyltransferase | CMP-N-acetyl-beta-neuraminate(2-) + alpha-N-acetylneuraminosyl-(2->3)-beta-D-galactosyl-(1->4)-beta-D-glucosylceramide(1-) ⇌ CMP + GD3 + H+ | cytosol | - | A599_RS0100985 | -
ANANGAANT: CMP-N-acetylneuraminate:alpha-N-acetylneuraminyl-2,3-beta-D-galactoside alpha-2,8-N-acetylneuraminyltransferase | alpha-N-Acetylneuraminyl-2,3-beta-D-galactosyl-R + CMP-N-acetyl-beta-neuraminate(2-) ⇌ alpha-N-Acetylneuraminyl-2,8-alpha-N-acetylneuraminyl-2,3-beta-D- galactosyl-R + CMP + H+ | cytosol | - | A599_RS0100985 | -
ANH: Acylneuraminyl hydrolase | N-acetylneuraminate + GT1b ⇌ GQ1 + H2O | cytosol | - | A599_RS0115230 or WP_017211166.1 or A599_RS0125915 or A599_RS0114805 or A599_RS0114635 or A599_RS0119275 or A599_RS0120360 or A599_RS0100070 or WP_017209818.1 or WP_017213083.1 | -
ANMNLH: Acylneuraminyl hydrolase | N-acetylneuraminate + D-galactosyl-N-acylsphingosine + H+ ⇌ N-Acetylneuraminyl-Galactosylceramide + H2O | cytosol | - | A599_RS0115230 or A599_RS0125915 or WP_017211166.1 or A599_RS0114635 or A599_RS0114805 or A599_RS0119275 or A599_RS0120360 or WP_017213083.1 or WP_017209818.1 or A599_RS0100070 | -
GAGDGGCGH: D-Galactosyl-N-acetyl-D-galactosaminyl-(N-acetylneuraminyl)-D- galactosyl-D-glucosylceramide galactohydrolase | ganglioside GM1 + H2O ⇌ N-Acetyl-D-galactosaminyl-1,4-beta-N-acetylneuraminyl-2,3-alpha-D- galactosyl-1,4-beta-D-glucosylceramide + D-Galactose | cytosol | - | WP_017209447.1 or WP_017210710.1 or WP_017210715.1 or A599_RS0104150 or A599_RS0111915 or A599_RS0111890 | -